Pathway: Propanoate metabolism - Thermosphaera aggregans
KEGG pathway tag00640
Organism: Thermosphaera aggregans (Prokaryotes > Archaea > Thermoproteota > Thermosphaera)
Genes are placed on KEGG's reference pathway by orthology. The organism may not use every step.
Class: Metabolism > Carbohydrate metabolism

## Reactions
- Propanoyl-CoA => (S)-Methylmalonyl-CoA. ATP + Propanoyl-CoA + HCO3- <=> ADP + Orthophosphate + (S)-Methylmalonyl-CoA (R01859, EC 6.4.1.3). Catalysed by biotin carboxyl carrier protein: Tagg_0419.
- Propanoate <=> Propanoyl-CoA. ATP + Propanoate + CoA <=> ADP + Orthophosphate + Propanoyl-CoA (R00920, EC 6.2.1.13). Catalysed by acetate---CoA ligase (ADP-forming) subunit alpha: Tagg_0142, Tagg_0726; acetate---CoA ligase (ADP-forming) subunit beta: Tagg_0143, Tagg_0340.
- Propanoyl-CoA => 2-Oxobutanoate. 2 Oxidized ferredoxin + 2-Oxobutanoate + CoA <=> 2 Reduced ferredoxin + Propanoyl-CoA + CO2 + 2 H+ (R01199, EC 1.2.7.1). Catalysed by pyruvate ferredoxin oxidoreductase alpha subunit: Tagg_0387, Tagg_0827; pyruvate ferredoxin oxidoreductase beta subunit: Tagg_0386, Tagg_0826; pyruvate ferredoxin oxidoreductase delta subunit: Tagg_0388, Tagg_0828; pyruvate ferredoxin oxidoreductase gamma subunit: Tagg_0389, Tagg_0829.
- Enzyme N6-(dihydrolipoyl)lysine => Enzyme N6-(lipoyl)lysine. Enzyme N6-(dihydrolipoyl)lysine + NAD+ <=> Enzyme N6-(lipoyl)lysine + NADH + H+ (R07618, EC 1.8.1.4). Catalysed by dihydrolipoyl dehydrogenase: Tagg_0410.
- beta-Alanine <=> 3-Oxopropanoate. beta-Alanine + 2-Oxoglutarate <=> 3-Oxopropanoate + L-Glutamate (R00908, EC 2.6.1.19). Catalysed by 4-aminobutyrate aminotransferase: Tagg_0004, Tagg_0455.
- Acetyl-CoA => Malonyl-CoA. ATP + Acetyl-CoA + HCO3- <=> ADP + Orthophosphate + Malonyl-CoA (R00742, EC 6.4.1.2). Catalysed by biotin carboxyl carrier protein: Tagg_0419.
- Succinate <=> Succinyl-CoA. ATP + Succinate + CoA <=> ADP + Orthophosphate + Succinyl-CoA (R00405, EC 6.2.1.5). Catalysed by succinyl-CoA synthetase alpha subunit: Tagg_1019; succinyl-CoA synthetase beta subunit: Tagg_1018.

## Compounds on the reference map, across all species
Acetyl-CoA; Oxaloacetate; Succinate; Thiamin diphosphate; Malonyl-CoA; Succinyl-CoA; beta-Alanine; Propanoyl-CoA; 2-Oxobutanoate; Glycerone phosphate; Propanoate; (S)-Lactate; 3-Oxopropanoate; (S)-Lactaldehyde; Propanal; Acrylic acid; Methylglyoxal; Propane-1,2-diol; (S)-Methylmalonyl-CoA; Propynoate; Lactoyl-CoA; Propenoyl-CoA; 3-Hydroxypropanoate; (R)-Methylmalonyl-CoA; Methylmalonate; 2-Methylcitrate; beta-Alanyl-CoA; Propanoyl phosphate; (Z)-But-2-ene-1,2,3-tricarboxylate; (2S,3R)-3-Hydroxybutane-1,2,3-tricarboxylate; Hydroxyacetone; 3-Hydroxypropionyl-CoA; Propane-1-ol; Propionyladenylate; 2-Hydroxybutanoic acid; 3-Oxopropionyl-CoA; (S)-Methylmalonate semialdehyde; Enzyme N6-(lipoyl)lysine; Enzyme N6-(dihydrolipoyl)lysine; 2-(alpha-Hydroxypropyl)thiamine diphosphate; Enzyme N6-(S-propyldihydrolipoyl)lysine; 2-Methyl-trans-aconitate

## Related pathways
- Glycolysis / Gluconeogenesis; Citrate cycle (TCA cycle); Glycine, serine and threonine metabolism; Cysteine and methionine metabolism; Valine, leucine and isoleucine degradation; beta-Alanine metabolism; Pyruvate metabolism; Pantothenate and CoA biosynthesis
